# Multi-process regulation > Programmed Cell Death (PCD) system > PCD regulatory factor (PDCD5)

Organism: Zoysia japonica ssp. nagirizaki
Source: MapMan bin assignment (PLAZA 5.0)

Genes assigned to this bin (3):
- Zjn_sc00012.1.g02630.1.sm.mkhc
- Zjn_sc00027.1.g02870.1.am.mkhc
- Zjn_sc00059.1.g02340.1.am.mkhc

Identifier: 27.2.8
Parent bin: Multi-process regulation > Programmed Cell Death (PCD) system
